Target: Hs3st2
Organism: Rattus norvegicus (translated from human by orthology)
Evidence: text mining, prediction, high-throughput screens or automatic expansion of pathway diagrams; not curated as such by hand
Identifier: Q80W66
Protein name: Heparan sulfate glucosamine 3-O-sulfotransferase 2

Text-mined or predicted regulation:
- Transcription factors without a cited paper, each regulates transcription of Hs3st2: A0A8I5ZMQ8, Egr1, Fos, Foxa1, Gata3, Hnf4a, Mitf [PAZAR, DoRothEA confidence D]; Tal1 [ARACNe-GTEx, PAZAR, DoRothEA confidence D]